Adenosylcobalamin biosynthesis in Dickeya fangzhongdai

Class: Cofactor biosynthesis. Proteins placed by automatic annotation (unreviewed entries).

Sub-pathway: adenosylcobalamin from cob(II)yrinate a,c-diamide
Step 2 of 7: corrinoid adenosyltransferase (EC 2.5.1.17). Genes: cobO (CVE23_11050, A0A2K8QLV7)
  2 cob(II)alamin + reduced [electron-transfer flavoprotein] + 2 ATP = 2 adenosylcob(III)alamin + 2 triphosphate + oxidized [electron-transfer flavoprotein] + 3 H(+) [RHEA:28671]
  2 cob(II)yrinate a,c diamide + reduced [electron-transfer flavoprotein] + 2 ATP = 2 adenosylcob(III)yrinate a,c-diamide + 2 triphosphate + oxidized [electron-transfer flavoprotein] + 3 H(+) [RHEA:11528]

Sub-pathway: precorrin-2 from uroporphyrinogen III
Step 1 of 1: uroporphyrinogen-III C-methyltransferase (EC 2.1.1.107); precorrin-2 dehydrogenase (EC 1.3.1.76); sirohydrochlorin ferrochelatase (EC 4.99.1.4). Genes: cobA (CVE23_17680, A0A2K8QQ51)
  uroporphyrinogen III + 2 S-adenosyl-L-methionine = precorrin-2 + 2 S-adenosyl-L-homocysteine + H(+) [RHEA:32459]
  precorrin-2 + NAD(+) = sirohydrochlorin + NADH + 2 H(+) [RHEA:15613]
  siroheme + 2 H(+) = sirohydrochlorin + Fe(2+) [RHEA:24360]
